29900.t000090 targets
Ricinus communis, PlantRegMap

Method: promoter motif matches that lie in conserved elements or pass the FunTFBS conservation filter

Targets with a functional binding site (FunTFBS) (43):
29805.t000027, 30147.t000151, 29620.t000022, 28180.t000015, 29889.t000171, 29986.t000052, 30068.t000134, 29981.t000010, 29864.t000035, 29848.t000069, 29589.t000065, 29986.t000049, 29726.t000206, 30169.t000368, 30170.t000612, 28872.t000004, 30073.t000093, 29640.t000014, 29610.t000019, 30138.t000004, 27660.t000003, 30146.t000166, 30073.t000029, 29631.t000063, 30074.t000034,
30147.t000778, 27561.t000010, 29780.t000033, 29820.t000048, 30169.t000292, 30170.t000280, 30170.t000715, 29784.t000012, 29854.t000034, 29801.t000043, 30190.t000277, 30142.t000031, 30170.t000705, 29673.t000046, 30170.t000706, 29889.t000113, 29648.t000068, 30169.t000260

Targets with a motif in a conserved element (175):
29382.t000001, 30066.t000001, 27519.t000002, 29799.t000015, 30074.t000039, 30190.t000039, 29703.t000082, 29814.t000028, 29738.t000030, 30147.t000621, 29739.t000185, 29869.t000033, 30146.t000077, 29168.t000015, 29841.t000140, 29620.t000008, 29908.t000070, 29428.t000003, 29908.t000160, 28455.t000012, 28582.t000008, 30131.t000179, 27613.t000032, 28601.t000001, 29912.t000015,
27613.t000011, 28583.t000004, 29686.t000030, 29417.t000002, 27742.t000007, 30190.t000104, 29805.t000021, 30170.t000165, 30190.t000274, 29820.t000027, 30174.t000489, 29933.t000037, 29585.t000011, 28320.t000054, 29647.t000084, 29908.t000252, 29589.t000073, 29848.t000013, 29726.t000182, 29842.t000178, 30169.t000102, 29929.t000284, 29854.t000037, 29830.t000029, 29439.t000009,
29844.t000004, 29682.t000004, 29439.t000008, 30170.t000664, 29869.t000010, 30190.t000423, 29968.t000005, 28060.t000002, 28320.t000069, 30128.t000020, 27751.t000008, 27519.t000012, 30076.t000231, 30146.t000093, 30129.t000005, 30131.t000442, 29635.t000027, 29841.t000009, 30174.t000488, 29826.t000007, 30147.t000556, 29841.t000038, 29986.t000090, 30026.t000016, 28329.t000002,
27789.t000005, 30170.t000345, 30190.t000002, 29822.t000113, 29647.t000102, 28076.t000001, 29801.t000101, 29844.t000074, 30217.t000009, 30076.t000232, 30138.t000183, 30169.t000244, 30169.t000231, 29154.t000010, 29739.t000085, 30137.t000009, 28304.t000002, 29929.t000166, 29923.t000003, 29848.t000240, 29864.t000071, 29852.t000009, 28226.t000008, 30078.t000134, 29929.t000182,
30174.t000363, 28492.t000003, 28592.t000017, 29158.t000010, 28653.t000001, 29842.t000122, 29736.t000110, 30099.t000004, 29794.t000156, 28725.t000007, 42076.t000002, 30149.t000007, 30078.t000142, 30147.t000622, 29660.t000005, 30146.t000032, 28166.t000043, 30169.t000252, 30221.t000022, 29681.t000045, 29844.t000138, 29634.t000078, 29974.t000007, 29801.t000048, 29657.t000025,
29929.t000283, 30146.t000089, 29726.t000213, 29848.t000012, 29680.t000013, 28629.t000018, 29736.t000048, 30138.t000205, 29841.t000041, 30190.t000519, 29916.t000011, 29908.t000057, 29625.t000050, 30055.t000060, 28308.t000002, 29983.t000090, 27810.t000039, 30027.t000007, 29279.t000005, 29656.t000011, 29685.t000010, 29938.t000028, 29801.t000042, 28455.t000011, 29728.t000039,
29703.t000057, 29780.t000008, 29816.t000003, 30169.t000004, 28455.t000013, 30170.t000605, 30180.t000061, 30147.t000338, 30147.t000695, 29889.t000176, 29726.t000211, 29113.t000001, 29822.t000174, 29673.t000030, 30111.t000003, 29917.t000093, 29634.t000102, 29827.t000033, 29929.t000090, 30170.t000626, 27837.t000004, 29895.t000015, 29836.t000001, 30170.t000073, 29912.t000276
